Styrene degradation - Fusobacterium animalis 7_1
KEGG pathway fne00643
Organism: Fusobacterium animalis 7_1 (Prokaryotes > Bacteria > Fusobacteriota > Fusobacterium)
The steps and any description are KEGG's general ones. This genome's genes are matched to them by orthology.
Class: Metabolism > Xenobiotics biodegradation and metabolism

Reactions
Acrylic acid => Propenoyl-CoA. Acetyl-CoA + Acrylic acid <=> Acetate + Propenoyl-CoA (R05509, EC 2.8.3.12). Catalysed by glutaconate CoA-transferase, subunit A: FSDG_02105.
Lactoyl-CoA => (S)-Lactate. Lactoyl-CoA + Acetate <=> (S)-Lactate + Acetyl-CoA (R05508, EC 2.8.3.1). Catalysed by propionate CoA-transferase: FSDG_00307.

Other genes on the map
FSDG_02106: glutaconate CoA-transferase subunit
